Organism: Mastigocoleus testarum BC008. Proteins placed by automatic annotation (unreviewed entries).

Member: anhydro-N-acetylmuramic acid kinase (EC 2.7.1.170). Genes: anmK (BC008_40155, A0A0V7ZI27)
  1,6-anhydro-N-acetyl-beta-muramate + ATP + H2O = N-acetyl-D-muramate 6-phosphate + ADP + H(+) [RHEA:24952]

Pathway: 1,6-anhydro-N-acetylmuramate degradation (amino-sugar metabolism) in Mastigocoleus testarum BC008.
